Pentose phosphate pathway in Eudyptes filholi

Class: Carbohydrate degradation. Proteins placed by automatic annotation (unreviewed entries).

Sub-pathway: D-glyceraldehyde 3-phosphate and beta-D-fructose 6-phosphate from D-ribose 5-phosphate and D-xylulose 5-phosphate (non-oxidative stage)
Step 2 of 3: transaldolase (EC 2.2.1.2). Genes: Taldo1 (FQV13_0010387, A0A8K0BQ93)
  D-sedoheptulose 7-phosphate + D-glyceraldehyde 3-phosphate = D-erythrose 4-phosphate + beta-D-fructose 6-phosphate [RHEA:17053]

Sub-pathway: D-ribulose 5-phosphate from D-glucose 6-phosphate (oxidative stage)
Step 2 of 3: 6-phosphogluconolactonase (EC 3.1.1.31); glucose-6-phosphate dehydrogenase (NADP(+)) (EC 1.1.1.49); glucose-6-phosphate dehydrogenase [NAD(P)(+)] (EC 1.1.1.363); glucose 1-dehydrogenase [NAD(P)(+)] (EC 1.1.1.47). Genes: H6PD (FQV13_0011608, A0A8K0BW44)
  6-phospho-D-glucono-1,5-lactone + H2O = 6-phospho-D-gluconate + H(+) [RHEA:12556]
  D-glucose 6-phosphate + NADP(+) = 6-phospho-D-glucono-1,5-lactone + NADPH + H(+) [RHEA:15841]
  D-glucose 6-phosphate + NAD(+) = 6-phospho-D-glucono-1,5-lactone + NADH + H(+) [RHEA:38215]
  2-deoxy-D-glucose 6-phosphate + NAD(+) = 2-deoxy-6-phospho-D-glucono-1,5-lactone + NADH + H(+) [RHEA:62064]
  D-galactose 6-phosphate + NAD(+) = 6-phospho-D-galactono-1,5-lactone + NADH + H(+) [RHEA:62076]
  2-deoxy-D-glucose 6-phosphate + NADP(+) = 2-deoxy-6-phospho-D-glucono-1,5-lactone + NADPH + H(+) [RHEA:62068]
  D-glucose + NADP(+) = D-glucono-1,5-lactone + NADPH + H(+) [RHEA:14405]
  D-galactose 6-phosphate + NADP(+) = 6-phospho-D-galactono-1,5-lactone + NADPH + H(+) [RHEA:62072]
  D-glucosamine 6-phosphate + NADP(+) = 2-amino-2-deoxy-6-phospho-D-glucono-1,5-lactone + NADPH + 2 H(+) [RHEA:62088]
  D-glucose 6-sulfate + NADP(+) = 6-sulfo-D-glucono-1,5-lactone + NADPH + H(+) [RHEA:62080]
  D-glucose + NAD(+) = D-glucono-1,5-lactone + NADH + H(+) [RHEA:14293]
Step 3 of 3: phosphogluconate dehydrogenase (NADP(+)-dependent, decarboxylating) (EC 1.1.1.44). Genes: PGD (FQV13_0011620, A0A8K0FSK1)
  6-phospho-D-gluconate + NADP(+) = D-ribulose 5-phosphate + CO2 + NADPH [RHEA:10116]

Not placed at a step:
Other members. Genes: RPIA (FQV13_0001699, A0A8K0FQZ1)
